Photosynthesis > photophosphorylation > cyclic electron flow
Trochodendron aralioides, MapMan bin assignment (PLAZA 5.0)

Identifier: 1.1.6
Parent bin: Photosynthesis > photophosphorylation
Child terms with annotated genes: Photosynthesis > photophosphorylation > cyclic electron flow > PGR5-PGRL1 complex (4)

Photosynthesis > photophosphorylation > cyclic electron flow > PGR5-PGRL1 complex (4):
TAR362G0439, TAR365G0027, TAR622G0836, TAR629G0773
